chlorogenic acid biosynthesis II

Organism: Zea mays NC358
Source: MaizeGDB_E2P2_NC358 E2P2 pathway table (computationally predicted pathway/genome database)

Steps:
1. L-quinate + (E)-4-coumaroyl-CoA => trans-5-O-(4-coumaroyl)-D-quinate + coenzyme A (EC 2.3.1.133; RXN-2601)
   enzyme: shikimate O-hydroxycinnamoyltransferase, encoded by Zm00037ab038930, Zm00037ab078570, Zm00037ab098090, Zm00037ab124300, Zm00037ab124350, Zm00037ab124370, Zm00037ab125330, Zm00037ab125340, Zm00037ab125350, Zm00037ab187800, Zm00037ab249700, Zm00037ab260920, Zm00037ab272570, Zm00037ab378650
2. H+ + trans-5-O-(4-coumaroyl)-D-quinate + dioxygen + NADPH => chlorogenate + H2O + NADP+ (EC 1.14.13.36; 1.14.13.36-RXN)
   no enzyme is linked to this step in the database
3. shikimate + (E)-4-coumaroyl-CoA => 4-coumaroylshikimate + coenzyme A (EC 2.3.1.133; 2.3.1.133-RXN)
   enzyme: shikimate O-hydroxycinnamoyltransferase, encoded by Zm00037ab038930, Zm00037ab078570, Zm00037ab098090, Zm00037ab124300, Zm00037ab124350, Zm00037ab124370, Zm00037ab125330, Zm00037ab125340, Zm00037ab125350, Zm00037ab187800, Zm00037ab249700, Zm00037ab260920, Zm00037ab272570, Zm00037ab378650
4. 4-coumaroylshikimate + NADPH + dioxygen + H+ => 5-O-caffeoylshikimate + NADP+ + H2O (EC 1.14.13.36; RXN-2581)
   no enzyme is linked to this step in the database

Genes (14): Zm00037ab038930, Zm00037ab078570, Zm00037ab098090, Zm00037ab124300, Zm00037ab124350, Zm00037ab124370, Zm00037ab125330, Zm00037ab125340, Zm00037ab125350, Zm00037ab187800, Zm00037ab249700, Zm00037ab260920, Zm00037ab272570, Zm00037ab378650

Identifier: PWY-6040
Pathway class: Cinnamate Biosynthesis
Evidence in the reference record: computational

Summary (from the reference record of this pathway):
Chlorogenic acid 5-O-caffeoyl-D-quinic acid of the most widespread hydroxycinnamic acid derivatives in the plant kingdom. Their physiological roles include defense, disease resistance and role in growth regulation [PMID 2821918]. The reaction is strictly dependent on molecular oxygen and on NADPH as reducing cofactor. only one enzyme species which is responsible for the hydroxylation of the 5-O-(4-coumaric) esters of both D-quinate and shikimate. The activity of this enzyme is greatly increased by in vivo irradiation of the cells with blue/uv light. Biosynthesis of the predominant caffeic acid conjugates in carrot Daucus carota cells occurs via the corresponding 4-coumaric acid esters. Thus, in this system, 5-O-(4-coumaroyl)-D-quinate can be seen as the final intermediate in the chlorogenic acid pathway.
